Organism: Sphenodon punctatus. Proteins placed by automatic annotation (unreviewed entries).

Sub-pathway: nicotinamide D-ribonucleotide from 5-phospho-alpha-D-ribose 1-diphosphate and nicotinamide
Step 1 of 1: nicotinamide phosphoribosyltransferase (EC 2.4.2.12). Genes: ENSSPUG00000018459.1 (A0A8D0HGU9)
  beta-nicotinamide D-ribonucleotide + diphosphate = 5-phospho-alpha-D-ribose 1-diphosphate + nicotinamide + H(+) [RHEA:16149]

Sub-pathway: nicotinate D-ribonucleotide from nicotinate
Step 1 of 1: nicotinate phosphoribosyltransferase (EC 6.3.4.21). Genes: ENSSPUG00000005845.1 (A0A8D0GL87)
  5-phospho-alpha-D-ribose 1-diphosphate + nicotinate + ATP + H2O = nicotinate beta-D-ribonucleotide + ADP + phosphate + diphosphate [RHEA:36163]

Sub-pathway: deamido-NAD(+) from nicotinate D-ribonucleotide
Step 1 of 1: nicotinate-nucleotide adenylyltransferase (EC 2.7.7.18); nicotinamide-nucleotide adenylyltransferase (EC 2.7.7.1). Genes: ENSSPUG00000002018.1 (A0A8D0G9F7), ENSSPUG00000002860.1 (A0A8D0GB91), ENSSPUG00000019073.1 (A0A8D0HP09)
  nicotinate beta-D-ribonucleotide + ATP + H(+) = deamido-NAD(+) + diphosphate [RHEA:22860]
  beta-nicotinamide D-ribonucleotide + ATP + H(+) = diphosphate + NAD(+) [RHEA:21360]

Sub-pathway: NAD(+) from deamido-NAD(+) (L-Gln route)
Step 1 of 1: NAD(+) synthase (glutamine-hydrolyzing) (EC 6.3.5.1). Genes: ENSSPUG00000013614.1 (A0A8D0HBE5), ENSSPUG00000012371.1 (A0A8D0L898)
  deamido-NAD(+) + L-glutamine + ATP + H2O = L-glutamate + AMP + diphosphate + NAD(+) + H(+) [RHEA:24384]

Sub-pathway: quinolinate from L-kynurenine
Step 2 of 3: kynureninase (EC 3.7.1.3). Genes: KYNU (A0A8D0L694)
  L-kynurenine + H2O = anthranilate + L-alanine + H(+) [RHEA:16813]
  3-hydroxy-L-kynurenine + H2O = 3-hydroxyanthranilate + L-alanine + H(+) [RHEA:25143]
Step 3 of 3: 3-hydroxyanthranilate 3,4-dioxygenase (EC 1.13.11.6). Genes: HAAO (A0A8D0GUK1)
  3-hydroxyanthranilate + O2 = (2Z,4Z)-2-amino-3-carboxymuconate 6-semialdehyde [RHEA:17953]

Pathway: NAD(+) biosynthesis (cofactor biosynthesis) in Sphenodon punctatus.
